One subsystem of Mouse-GEM, a genome-scale metabolic model of Mus musculus, version 2.1.0: 35 reactions and 53 genes.

1. linoleate:oxygen 9-oxidoreductase
   linoleate + O2 -> 9(S)-HPODE  (cytosol)

2. prostaglandin-endoperoxide synthase (9(S)-HPODE), EC 1.14.99.1
   9(S)-HPODE + H+ + NADPH <-> 9-hydroxyoctadecadienoate + H2O + NADP+  (cytosol)
   Genes: Ptgs2 or Ptgs1

3. linoleate:oxygen 11S-oxidoreductase, EC 1.13.11.45
   linoleate + O2 -> 11-HpODE  (cytosol)
   Evidence: PMID 11686005

4. Linoleate:oxygen 13-oxidoreductase, EC 1.13.11.12, 1.13.11.33
   linoleate + O2 -> 13(S)-HPODE  (cytosol)
   Genes: Alox15 or Alox8

5. glutathione peroxidase (13(S)-HPODE), EC 1.11.1.9
   13(S)-HPODE + H+ + NADPH -> 13(S)-HODE + H2O + NADP+  (cytosol)
   Genes: Gpx7 or Prdx6 or Gpx8 or Gpx4 or Gpx2 or Gpx6 or Gpx3 or Gpx5 or Gpx1

6. 13(S)-HPODE hydrolysis
   13(S)-HPODE + H2O <-> 4-hydroperoxy-2-nonenal + nonanoic acid  (cytosol)
   Evidence: PMID 11408659, 11686005

7. 4-hydroperoxy-2-nonenal to 4-oxo-2-nonenal conversion
   4-hydroperoxy-2-nonenal <-> 4-oxo-2-nonenal + H2O  (cytosol)
   Evidence: PMID 11408659, 11686005

8. 1-hydroperoxy-8-carboxyoctyl-3,4... to 4-oxo-2-nonenal conversion
   1-hydroperoxy-8-carboxyoctyl-3,4-epoxynon-(2E)-enyl-ether <-> 4-oxo-2-nonenal + azelaic acid + 3 H+  (cytosol)
   Evidence: PMID 11686005, 11408659

9. 1-hydroperoxy-8-carboxyoctyl-3,4... to 3,4-epoxynonanal conversion
   1-hydroperoxy-8-carboxyoctyl-3,4-epoxynon-(2E)-enyl-ether <-> 3,4-epoxynonanal + azelaic acid + H+  (cytosol)
   Evidence: PMID 11686005, 11408659

10. 3,4-epoxynonanal to 4-hydroxy-2-nonenal conversion
   3,4-epoxynonanal <-> 4-hydroxy-2-nonenal  (cytosol)
   Evidence: PMID 11686005, 11408659

11. 13(S)-HPODE to 13-oxy-radical-octadecadienoate conversion
   13(S)-HPODE + ferricytochrome C + H+ <-> 13-oxy-radical-octadecadienoate + ferrocytochrome C + H2O  (cytosol)

12. 13-oxo-(9Z,11E)-tridecadienoate to 13-oxy-radical-octadecadienoate conversion
   13-oxo-(9Z,11E)-tridecadienoate + pentyl radical <-> 13-oxy-radical-octadecadienoate  (cytosol)
   Evidence: PMID 11742529

13. 12,13-epoxylinoleic acid-radical to 13-oxy-radical-octadecadienoate conversion
   12,13-epoxylinoleic acid-radical <-> 13-oxy-radical-octadecadienoate  (cytosol)
   Evidence: PMID 11742529

14. 12,13-epoxy-9-alkoxy-(10E)... to 12,13-epoxy-9-hydroperoxy... conversion
   12,13-epoxy-9-alkoxy-(10E)-octadecenoate + ferricytochrome C + H2O <-> 12,13-epoxy-9-hydroperoxy-(10E)-octadecenoate + ferrocytochrome C + H+  (cytosol)

15. 12,13-epoxy-9-hydroperoxy... to 12,13-epoxylinoleic acid-radical conversion
   12,13-epoxy-9-hydroperoxy-(10E)-octadecenoate + monodehydroascorbate <-> 12,13-epoxylinoleic acid-radical + ascorbate + O2  (cytosol)
   Evidence: PMID 11742529

16. unspecific monooxygenase (linoleate), EC 1.14.14.1
   H+ + linoleate + NADPH + O2 -> 9(10)-EpOME + H2O + NADP+  (cytosol)
   Genes: Cyp3a57 or Cyp2d22 or Cyp3a16 or Cyp3a41a or Cyp3a41b or Cyp3a44 or Cyp2e1 or Cyp2j6 or Cyp2j9 or Cyp1b1 or Cyp2c29 or Cyp2c38 or Cyp2c39 or Cyp2c65 or Cyp2c66 or Cyp1a1 or Cyp1a2 or Cyp4b1 or Cyp2u1 or Cyp3a13 or Cyp2s1 or Cyp4f40 or Cyp4f14 or Cyp2b10 or Cyp2f2 or Cyp2a4 or Cyp2a5

17. 9(10)-EpOME hydrolase, EC 3.3.2.9, 3.3.2.10
   9(10)-EpOME + H2O <-> 9,10-hydroxyoctadec-12(Z)-enoate  (cytosol)
   Genes: Ephx2 or Ephx1
   Evidence: PMID 10933884

18. glucuronosyltransferase (9,10-hydroxyoctadec-12(Z)-enoate), EC 2.4.1.17
   9,10-hydroxyoctadec-12(Z)-enoate + UDP-glucuronate <-> 9-hydroxy-10-O-D-glucuronoside-(12Z)-octadecenoate + H+ + UDP  (cytosol)
   Genes: Ugt2b1 or Ugt2a3 or Ugt3a1 or Ugt3a2 or Ugt1a6a or Ugt1a6b or Ugt2a1 or Ugt1a2 or Ugt1a9 or Ugt1a1 or Ugt1a5
   Evidence: PMID 10933884

19. glucuronosyltransferase (10-hydroxy-octadec-(12Z)-enoate-9-beta-D-glucuronide), EC 2.4.1.17
   10-hydroxy-octadec-(12Z)-enoate-9-beta-D-glucuronide + H+ + UDP <-> 9,10-hydroxyoctadec-12(Z)-enoate + UDP-glucuronate  (cytosol)
   Genes: Ugt2b1 or Ugt2a3 or Ugt3a1 or Ugt3a2 or Ugt1a6a or Ugt1a6b or Ugt2a1 or Ugt1a2 or Ugt1a9 or Ugt1a1 or Ugt1a5
   Evidence: PMID 10933884

20. glucuronosyltransferase (12,13-hydroxyoctadec-9(z)-enoate), EC 2.4.1.17
   12,13-hydroxyoctadec-9(z)-enoate + UDP-glucuronate <-> 12-hydroxy-13-O-D-glucuronoside-octadec-(9Z)-enoate + H+ + UDP  (cytosol)
   Genes: Ugt2b1 or Ugt2a3 or Ugt3a1 or Ugt3a2 or Ugt1a6a or Ugt1a6b or Ugt2a1 or Ugt1a2 or Ugt1a9 or Ugt1a1 or Ugt1a5
   Evidence: PMID 10933884

21. glucuronosyltransferase (12,13-hydroxyoctadec-9(z)-enoate), EC 2.4.1.17
   12,13-hydroxyoctadec-9(z)-enoate + UDP-glucuronate <-> 12-O-D-glucuronoside-13-hydroxyoctadec-(9Z)-enoate + H+ + UDP  (cytosol)
   Genes: Ugt2b1 or Ugt2a3 or Ugt3a1 or Ugt3a2 or Ugt1a6a or Ugt1a6b or Ugt2a1 or Ugt1a2 or Ugt1a9 or Ugt1a1 or Ugt1a5
   Evidence: PMID 10933884

22. unspecific monooxygenase (linoleate), EC 1.14.14.1
   H+ + linoleate + NADPH + O2 -> 9(10)-EpOME + H2O + NADP+  (endoplasmic reticulum)
   Genes: Cyp3a57 or Cyp2d22 or Cyp3a16 or Cyp3a41a or Cyp3a41b or Cyp3a44 or Cyp2e1 or Cyp2j6 or Cyp2j9 or Cyp1b1 or Cyp2c29 or Cyp2c38 or Cyp2c39 or Cyp2c65 or Cyp2c66 or Cyp1a1 or Cyp1a2 or Cyp4b1 or Cyp2u1 or Cyp3a13 or Cyp2s1 or Cyp4f40 or Cyp4f14 or Cyp2b10 or Cyp2f2 or Cyp2a4 or Cyp2a5

23. 9(10)-EpOME hydrolase, EC 3.3.2.9, 3.3.2.10
   9(10)-EpOME + H2O <-> 9,10-hydroxyoctadec-12(Z)-enoate  (endoplasmic reticulum)
   Genes: Ephx2 or Ephx1
   Evidence: PMID 10933884

24. glucuronosyltransferase (9,10-hydroxyoctadec-12(Z)-enoate), EC 2.4.1.17
   9,10-hydroxyoctadec-12(Z)-enoate + UDP-glucuronate -> 9-hydroxy-10-O-D-glucuronoside-(12Z)-octadecenoate + H+ + UDP  (endoplasmic reticulum)
   Genes: Ugt2b1 or Ugt2a3 or Ugt3a1 or Ugt3a2 or Ugt1a6a or Ugt1a6b or Ugt2a1 or Ugt1a2 or Ugt1a9 or Ugt1a1 or Ugt1a5
   Evidence: PMID 10933884

25. glucuronosyltransferase (9,10-hydroxyoctadec-12(Z)-enoate), EC 2.4.1.17
   9,10-hydroxyoctadec-12(Z)-enoate + UDP-glucuronate -> 10-hydroxy-octadec-(12Z)-enoate-9-beta-D-glucuronide + H+ + UDP  (endoplasmic reticulum)
   Genes: Ugt2b1 or Ugt2a3 or Ugt3a1 or Ugt3a2 or Ugt1a6a or Ugt1a6b or Ugt2a1 or Ugt1a2 or Ugt1a9 or Ugt1a1 or Ugt1a5
   Evidence: PMID 10933884

26. unspecific monooxygenase (linoleate), EC 1.14.14.1
   H+ + linoleate + NADPH + O2 -> 12(13)-EpOME + H2O + NADP+  (cytosol)
   Genes: Cyp3a57 or Cyp2d22 or Cyp3a16 or Cyp3a41a or Cyp3a41b or Cyp3a44 or Cyp2e1 or Cyp2j6 or Cyp2j9 or Cyp1b1 or Cyp2c29 or Cyp2c38 or Cyp2c39 or Cyp2c65 or Cyp2c66 or Cyp1a1 or Cyp1a2 or Cyp4b1 or Cyp2u1 or Cyp3a13 or Cyp2s1 or Cyp4f40 or Cyp4f14 or Cyp2b10 or Cyp2f2 or Cyp2a4 or Cyp2a5

27. microsomal epoxide hydrolase (12(13)-EpOME), EC 3.3.2.9, 3.3.2.10
   12(13)-EpOME + H2O <-> 12,13-hydroxyoctadec-9(z)-enoate  (cytosol)
   Genes: Ephx2 or Ephx1
   Evidence: PMID 10933884

28. unspecific monooxygenase (linoleate), EC 1.14.14.1
   H+ + linoleate + NADPH + O2 -> 12(13)-EpOME + H2O + NADP+  (endoplasmic reticulum)
   Genes: Cyp3a57 or Cyp2d22 or Cyp3a16 or Cyp3a41a or Cyp3a41b or Cyp3a44 or Cyp2e1 or Cyp2j6 or Cyp2j9 or Cyp1b1 or Cyp2c29 or Cyp2c38 or Cyp2c39 or Cyp2c65 or Cyp2c66 or Cyp1a1 or Cyp1a2 or Cyp4b1 or Cyp2u1 or Cyp3a13 or Cyp2s1 or Cyp4f40 or Cyp4f14 or Cyp2b10 or Cyp2f2 or Cyp2a4 or Cyp2a5

29. microsomal epoxide hydrolase (12(13)-EpOME), EC 3.3.2.9, 3.3.2.10
   12(13)-EpOME + H2O <-> 12,13-hydroxyoctadec-9(z)-enoate  (endoplasmic reticulum)
   Genes: Ephx2 or Ephx1
   Evidence: PMID 10933884

30. glucuronosyltransferase (12,13-hydroxyoctadec-9(z)-enoate), EC 2.4.1.17
   12,13-hydroxyoctadec-9(z)-enoate + UDP-glucuronate -> 12-hydroxy-13-O-D-glucuronoside-octadec-(9Z)-enoate + H+ + UDP  (endoplasmic reticulum)
   Genes: Ugt2b1 or Ugt2a3 or Ugt3a1 or Ugt3a2 or Ugt1a6a or Ugt1a6b or Ugt2a1 or Ugt1a2 or Ugt1a9 or Ugt1a1 or Ugt1a5
   Evidence: PMID 10933884

31. glucuronosyltransferase (12,13-hydroxyoctadec-9(z)-enoate), EC 2.4.1.17
   12,13-hydroxyoctadec-9(z)-enoate + UDP-glucuronate -> 12-O-D-glucuronoside-13-hydroxyoctadec-(9Z)-enoate + H+ + UDP  (endoplasmic reticulum)
   Genes: Ugt2b1 or Ugt2a3 or Ugt3a1 or Ugt3a2 or Ugt1a6a or Ugt1a6b or Ugt2a1 or Ugt1a2 or Ugt1a9 or Ugt1a1 or Ugt1a5
   Evidence: PMID 10933884

32. 12,13-epoxy-9-alkoxy-(10E)-octadecenoate to octanoate radical conversion
   12,13-epoxy-9-alkoxy-(10E)-octadecenoate + H+ <-> octanoate radical + trans-4,5-epoxy-(2E)-decenal  (cytosol)
   Evidence: PMID 11742529

33. 12,13-epoxy-9-alkoxy-(10E)-octadecenoate hydrolysis
   12,13-epoxy-9-alkoxy-(10E)-octadecenoate + H2O -> 9,10-12,13-diepoxy-octadecanoate + hydroxide  (cytosol)
   Evidence: PMID 11686005, 11408659

34. 9,10-12,13-diepoxy-octadecanoate to 1-hydroperoxy-8-carboxyoctyl... conversion
   9,10-12,13-diepoxy-octadecanoate + O2 -> 1-hydroperoxy-8-carboxyoctyl-3,4-epoxynon-(2E)-enyl-ether  (cytosol)
   Evidence: PMID 11686005, 11408659

35. enoyl-CoA hydratase (9,10-12,13-diepoxy-octadecanoate), EC 4.2.1.17
   9,10-12,13-diepoxy-octadecanoate -> 12,13-epoxy-9-alkoxy-(10E)-octadecenoate + H+  (cytosol)
   Evidence: PMID 11408659, 11686005

Subsystem: Linoleate metabolism